Triacylglycerol biosynthesis in Saccharopolyspora flava

Class: Glycerolipid metabolism. Proteins placed by automatic annotation (unreviewed entries).

Member: diacylglycerol O-acyltransferase (EC 2.3.1.20). Genes: SAMN05660874_04912 (A0A1I6UHV8), SAMN05660874_05211 (A0A1I6URH4)
  an acyl-CoA + a 1,2-diacyl-sn-glycerol = a triacyl-sn-glycerol + CoA [RHEA:10868]
